# Cell cycle organisation > cell cycle control > cyclin-dependent regulation > cyclin-dependent protein kinase complex > catalytic component CDKA

Organism: Brassica rapa
Source: MapMan bin assignment (PLAZA 5.0)

Genes assigned to this bin (2):
- BraA06t24977Z
- BraA01t02433Z

Identifier: 13.1.1.2.1
Parent bin: Cell cycle organisation > cell cycle control > cyclin-dependent regulation > cyclin-dependent protein kinase complex
